aerobic respiration III (alternative oxidase pathway)

Organism: Zea mays Ki11
Source: MaizeGDB_E2P2_Ki11 E2P2 pathway table (computationally predicted pathway/genome database)

Steps:
1. 5 H+ [in] + NADH [in] + a ubiquinone <=> 4 H+ [out] + NAD+ [in] + a ubiquinol (EC 7.1.1.2; NADH-DEHYDROG-A-RXN; location: inner membrane (sensu Gram-negative Bacteria))
   no enzyme is linked to this step in the database
2. 2 ubiquinol + dioxygen [in] => 2 ubiquinone + 2 H2O [in] (EC 1.10.3.11; RXN-6883)
   enzyme: ubiquinol oxidase (non-electrogenic), encoded by Zm00030ab066760, Zm00030ab066770, Zm00030ab071330, Zm00030ab071380, Zm00030ab071390, Zm00030ab253340
3. a ubiquinone + succinate [in] => a ubiquinol + fumarate [in] (EC 1.3.5.1; SUCCINATE-DEHYDROGENASE-UBIQUINONE-RXN; location: inner membrane (sensu Gram-negative Bacteria))
   enzyme: succinate dehydrogenase, encoded by Zm00030ab044720, Zm00030ab072060, Zm00030ab098620, Zm00030ab117930, Zm00030ab153650, Zm00030ab173770, Zm00030ab215470, Zm00030ab220280, Zm00030ab222510, Zm00030ab230600, Zm00030ab263270, Zm00030ab291820, Zm00030ab292030, Zm00030ab294670, Zm00030ab300410, Zm00030ab317450, Zm00030ab340150, Zm00030ab426520

Genes (24): Zm00030ab066760, Zm00030ab066770, Zm00030ab071330, Zm00030ab071380, Zm00030ab071390, Zm00030ab253340, Zm00030ab044720, Zm00030ab072060, Zm00030ab098620, Zm00030ab117930, Zm00030ab153650, Zm00030ab173770, Zm00030ab215470, Zm00030ab220280, Zm00030ab222510, Zm00030ab230600, Zm00030ab263270, Zm00030ab291820, Zm00030ab292030, Zm00030ab294670, Zm00030ab300410, Zm00030ab317450, Zm00030ab340150, Zm00030ab426520

Identifier: PWY-4302
Synonyms: aerobic respiration -- electron donor III; alternative oxidase pathway
Pathway class: Aerobic Respiration; Electron Transfer Chains
Evidence in the reference record: computational

Summary (from the reference record of this pathway):
The alternative terminal oxidase pathway is found in the mitochondrial respiratory chain of plants (also known as the electron transport chain, or ETC), as well as some fungi and protists [PMID 9349280, 9426242, 12228600, 10981696, 11405094], but is absent from animal mitochondria. Unlike the cytochrome respiratory pathway (see aerobic respiration I (cytochrome c)), the alternative pathway is not coupled to synthesis of ATP and is not inhibited by cyanide. It is however inhibited by substituted hydroxamic acids such as salicylhydroxamic acid (SHAM) and n-propyl-gallate. Alternative oxidase (AOX) activity was first described as oxygen consumption in the presence of cyanide from the study of lily pollen and was later found in high levels in the thermogenic inflorescences of the unusual group of plants belonging to the family Araceae. In this family AOX allows rapid, uncoupled respiration, leading to a characteristic heating of the inflorescence. This process, also known as thermogenesis, uses the heat produced during flowering to volatize a compound that attracts pollinating insects. In other, more typical plant species, AOX activity has been proposed to be involved in response to oxidative stress. There, AOX would be used to minimize the formation of reactive oxygen species by preventing the overreduction of the ETC. The pathway has drawn special interest as a target for anti-parasite therapeutics since it was shown to play a key role in the respiration of the trypanosome, better known as the causative agent of African sleeping sickness [PMID 7581322]. The alternative pathway branches from the cytochrome pathway in the inner mitochondrial membrane at the ubiquinone pool and passes electrons to a single terminal oxidase, the alternative oxidase. This protein reduces molecular oxygen to water in a single four-electron transfer step. The electron transport through the alternative oxidase from ubiquinone to water does not contribute to the transmembrane potential and wastes two of the three coupling sites that are part of the cytochrome pathway. Some energy production is nevertheless achieved through the phosphorylating potential of NADH dehydrogenase (complex I) [PMID 15012279]. Note: The existence of this pathway in poplar has been computationally predicted. A preliminary review by a curator, based on various criteria, indicates that the pathway might be relevant in poplar. Nevertheless, the existence of this pathway in poplar has not been experimentally verified. For more information on the pathway please refer to the corresponding PlantCyc pathway linked to this page.
